Cholesterol biosynthesis in Aramus guarauna

Class: Steroid biosynthesis. Proteins placed by automatic annotation (unreviewed entries).

Member: Delta(14)-sterol reductase (EC 1.3.1.70). Genes: Lbr (ARAGUA_R05057, A0A7L1TCP1)
  4,4-dimethyl-5alpha-cholesta-8,24-dien-3beta-ol + NADP(+) = 4,4-dimethyl-5alpha-cholesta-8,14,24-trien-3beta-ol + NADPH + H(+) [RHEA:18561]
  4,4-dimethyl-8,14-cholestadien-3beta-ol + NADPH + H(+) = 4,4-dimethyl-5alpha-cholest-8-en-3beta-ol + NADP(+) [RHEA:46812]
  5alpha-cholest-8,14-dien-3beta-ol + NADPH + H(+) = 5alpha-cholest-8-en-3beta-ol + NADP(+) [RHEA:46456]
Member: 7-dehydrocholesterol reductase (EC 1.3.1.21). Genes: Dhcr7 (ARAGUA_R11854, A0A7L1SG83)
  cholesterol + NADP(+) = 7-dehydrocholesterol + NADPH + H(+) [RHEA:23984]
  7-dehydrodesmosterol + NADPH + H(+) = desmosterol + NADP(+) [RHEA:46740]
